Pyrimidine biosynthesis in Catellatospora IY07-71

Genome GCF_018326265.1 (Actinomycetota); 9 of 10 orthologous groups present.

- PyrB, Asparta (COG0540; Hte carbamoyltransferase, catalytic subunit): CS0771_RS18520 (WP_212842154.1, 302 aa)
- AllB, Dihydroorotase (COG0044; EC 3.5.2.3): CS0771_RS18525 (WP_212842155.1, 435 aa), CS0771_RS31015 (WP_212844303.1, 475 aa), CS0771_RS33540 (WP_212844737.1, 468 aa), CS0771_RS34345 (WP_244871206.1, 432 aa)
- PyrD, Dihydroorotate dehydrogenase (COG0167; EC 1.3.5.2): CS0771_RS18540 (WP_212842158.1, 360 aa)
- PyrE, Orotate phosphoribosyltransferase (COG0461; EC 2.4.2.10): CS0771_RS07185 (WP_212840302.1, 176 aa), CS0771_RS37805 (WP_212845410.1, 175 aa)
- PyrF, Orotidine-5'-phosphate decarboxylase (COG0284; EC 4.1.1.23): CS0771_RS18550 (WP_212842160.1, 281 aa)
- Adk, Adenylate kinase (COG0563; EC 2.7.4.3): CS0771_RS03475 (WP_203741692.1, 217 aa), CS0771_RS17100 (WP_212841914.1, 189 aa), CS0771_RS25835 (WP_212843411.1, 196 aa), CS0771_RS35145 (WP_212845011.1, 221 aa)
- PyrH, Uridylate kinase (COG0528; EC 2.7.4.22): CS0771_RS11960 (WP_212841040.1, 239 aa)
- Ndk, Nucleoside diphosphate kinase (COG0105; EC 2.7.4.6): CS0771_RS00430 (WP_212839287.1, 136 aa)
- PyrG, CTP synthase (UTP-ammonia lyase) (COG0504; EC 6.3.4.2): CS0771_RS18850 (WP_212842200.1, 567 aa)
Not found in this genome: PyrC (COG0418)
